Organism: Triticum dicoccoides
Source: MapMan bin assignment (PLAZA 5.0)

Genes assigned to this bin (2):
- LOC119303879 (mitotic-spindle organizing protein 1B-like)
- LOC119312575 (mitotic-spindle organizing protein 1B-like)

MapMan bin: Cytoskeleton organisation > microtubular network > microtubule Tubulin heterodimer formation > Augmin gamma-Tubulin Ring Complex recruiting complex > accessory component GIP1
Identifier: 20.1.2.2.10
Parent bin: Cytoskeleton organisation > microtubular network > microtubule Tubulin heterodimer formation > Augmin gamma-Tubulin Ring Complex recruiting complex
